L-tryptophan degradation via kynurenine pathway in Deinococcus radiophilus

Class: Amino-acid degradation. Proteins placed by automatic annotation (unreviewed entries).

Sub-pathway: L-kynurenine from L-tryptophan
Step 1 of 2: tryptophan 2,3-dioxygenase (EC 1.13.11.11). Genes: kynA (EJ104_10310, A0A431VQX0)
  L-tryptophan + O2 = N-formyl-L-kynurenine [RHEA:24536]
Step 2 of 2: arylformamidase (EC 3.5.1.9). Genes: kynB (EJ104_08835, A0A3S0KA61)
  N-formyl-L-kynurenine + H2O = L-kynurenine + formate + H(+) [RHEA:13009]
